Organism: Tarenaya hassleriana
Source: MapMan bin assignment (PLAZA 5.0)

Subunit alpha (3):
THA.LOC104814358 THA.LOC104815739 THA.LOC104800590

Subunit beta (3):
THA.LOC104811719 THA.LOC104822534 THA.LOC104822700

MapMan bin: Photosynthesis > calvin cycle > ribulose-1,5-bisphosphat carboxylase/oxygenase (RuBisCo) activity > RuBisCo assembly > CPN60 chaperonin heterodimer
Identifier: 1.2.1.2.1
Parent bin: Photosynthesis > calvin cycle > ribulose-1,5-bisphosphat carboxylase/oxygenase (RuBisCo) activity > RuBisCo assembly
Child terms with annotated genes: Photosynthesis > calvin cycle > ribulose-1,5-bisphosphat carboxylase/oxygenase (RuBisCo) activity > RuBisCo assembly > CPN60 chaperonin heterodimer > subunit alpha (3); Photosynthesis > calvin cycle > ribulose-1,5-bisphosphat carboxylase/oxygenase (RuBisCo) activity > RuBisCo assembly > CPN60 chaperonin heterodimer > subunit beta (3)
